Citrate cycle (TCA cycle) - Atlantibacter hermannii
KEGG pathway ahn00020
Organism: Atlantibacter hermannii (Prokaryotes > Bacteria > Enterobacteria > Atlantibacter)
Genes are placed on KEGG's reference pathway by orthology. The organism may not use every step.
Class: Metabolism > Carbohydrate metabolism

The citrate cycle (TCA cycle, Krebs cycle) is an important aerobic pathway for the final steps of the oxidation of carbohydrates and fatty acids. The cycle starts with acetyl-CoA, the activated form of acetate, derived from glycolysis and pyruvate oxidation for carbohydrates and from beta oxidation of fatty acids. The two-carbon acetyl group in acetyl-CoA is transferred to the four-carbon compound of oxaloacetate to form the six-carbon compound of citrate. In a series of reactions two carbons in citrate are oxidized to CO2 and the reaction pathway supplies NADH for use in the oxidative phosphorylation and other metabolic processes. The pathway also supplies important precursor metabolites including 2-oxoglutarate. At the end of the cycle the remaining four-carbon part is transformed back to oxaloacetate. According to the genome sequence data, many organisms seem to lack genes for the full cycle, but contain genes for specific segments.

Citrate cycle (TCA cycle, Krebs cycle) (module M00009, complete in this genome):
Step 1: Acetyl-CoA + Oxaloacetate <=> Citrate. Citrate + CoA <=> Acetyl-CoA + H2O + Oxaloacetate (R00351, EC 2.3.3.1). Catalysed by citrate synthase: gltA (NCTC12129_03494).
Step 2: Citrate <=> Isocitrate. Citrate <=> cis-Aconitate + H2O (R01325, EC 4.2.1.3). Catalysed by aconitate hydratase: acnA_3 (NCTC12129_02904); aconitate hydratase 2 / 2-methylisocitrate dehydratase: acnB (NCTC12129_00910); aconitate hydratase A / 2-methylisocitrate dehydratase: acnA_2 (NCTC12129_02903), acnA_3 (NCTC12129_02904). Then: Isocitrate <=> cis-Aconitate + H2O (R01900, EC 4.2.1.3). Catalysed by aconitate hydratase: acnA_3; aconitate hydratase 2 / 2-methylisocitrate dehydratase: acnB; aconitate hydratase A / 2-methylisocitrate dehydratase: acnA_2, acnA_3. Alternatively: Citrate <=> Isocitrate (R01324, EC 4.2.1.3). Catalysed by aconitate hydratase: acnA_3; aconitate hydratase 2 / 2-methylisocitrate dehydratase: acnB; aconitate hydratase A / 2-methylisocitrate dehydratase: acnA_2, acnA_3.
Step 3: Isocitrate => 2-Oxoglutarate. Isocitrate + NADP+ <=> Oxalosuccinate + NADPH + H+ (R01899, EC 1.1.1.42). Catalysed by isocitrate dehydrogenase: icdA (NCTC12129_02174). Then: Oxalosuccinate <=> 2-Oxoglutarate + CO2 (R00268, EC 1.1.1.42). Catalysed by isocitrate dehydrogenase: icdA. Alternatively: Isocitrate + NADP+ <=> 2-Oxoglutarate + CO2 + NADPH + H+ (R00267, EC 1.1.1.42). Catalysed by isocitrate dehydrogenase: icdA.
Step 4: 2-Oxoglutarate + Enzyme N6-(lipoyl)lysine => [Dihydrolipoyllysine-residue succinyltransferase] S-succinyldihydrolipoyllysine. 2-Oxoglutarate + Thiamin diphosphate <=> 3-Carboxy-1-hydroxypropyl-ThPP + CO2 (R00621, EC 1.2.4.2). Catalysed by 2-oxoglutarate dehydrogenase E1 component: sucA (NCTC12129_03489). Then: 3-Carboxy-1-hydroxypropyl-ThPP + Enzyme N6-(lipoyl)lysine <=> [Dihydrolipoyllysine-residue succinyltransferase] S-succinyldihydrolipoyllysine + Thiamin diphosphate (R03316, EC 1.2.4.2). Catalysed by 2-oxoglutarate dehydrogenase E1 component: sucA. Alternatively: 2-Oxoglutarate + Enzyme N6-(lipoyl)lysine <=> [Dihydrolipoyllysine-residue succinyltransferase] S-succinyldihydrolipoyllysine + CO2 (R01700, EC 1.2.4.2). Catalysed by 2-oxoglutarate dehydrogenase E1 component: sucA.
Step 5: [Dihydrolipoyllysine-residue succinyltransferase] S-succinyldihydrolipoyllysine <=> Succinyl-CoA + Enzyme N6-(dihydrolipoyl)lysine. Succinyl-CoA + Enzyme N6-(dihydrolipoyl)lysine <=> CoA + [Dihydrolipoyllysine-residue succinyltransferase] S-succinyldihydrolipoyllysine (R02570, EC 2.3.1.61). Catalysed by 2-oxoglutarate dehydrogenase E2 component (dihydrolipoamide succinyltransferase): sucB (NCTC12129_03488).
Step 6: Enzyme N6-(dihydrolipoyl)lysine <=> Enzyme N6-(lipoyl)lysine. Enzyme N6-(dihydrolipoyl)lysine + NAD+ <=> Enzyme N6-(lipoyl)lysine + NADH + H+ (R07618, EC 1.8.1.4). Catalysed by dihydrolipoyl dehydrogenase: lpdA (NCTC12129_00906).
Step 7: Succinyl-CoA <=> Succinate. ATP + Succinate + CoA <=> ADP + Orthophosphate + Succinyl-CoA (R00405, EC 6.2.1.5). Catalysed by succinyl-CoA synthetase alpha subunit: sucD (NCTC12129_03486); succinyl-CoA synthetase beta subunit: sucC (NCTC12129_03487).
Step 8: Succinate <=> Fumarate. Quinone + Succinate <=> Hydroquinone + Fumarate (R02164, EC 1.3.5.1). Catalysed by succinate dehydrogenase flavoprotein subunit: sdhA (NCTC12129_03491); succinate dehydrogenase iron-sulfur subunit: sdhB (NCTC12129_03490); succinate dehydrogenase cytochrome b subunit: sdhC (NCTC12129_03493); succinate dehydrogenase membrane anchor subunit: sdhD (NCTC12129_03492); succinate dehydrogenase flavoprotein subunit: frdA (NCTC12129_04471); succinate dehydrogenase iron-sulfur subunit: frdB (NCTC12129_04472); succinate dehydrogenase subunit C: frdC (NCTC12129_04473); succinate dehydrogenase subunit D: frdD (NCTC12129_04474).
Step 9: Fumarate <=> (S)-Malate. (S)-Malate <=> Fumarate + H2O (R01082, EC 4.2.1.2). Catalysed by fumarate hydratase D: ydhZ (NCTC12129_02335); fumarate hydratase, class I: fumA (NCTC12129_02415); fumarate hydratase, class II: fumC (NCTC12129_02416); fumarate hydratase E: yggD (NCTC12129_04123).
Step 10: (S)-Malate <=> Oxaloacetate. (S)-Malate + NAD+ <=> Oxaloacetate + NADH + H+ (R00342, EC 1.1.1.37). Catalysed by malate dehydrogenase: mdh_1 (NCTC12129_00544).

Pyruvate oxidation, pyruvate => acetyl-CoA (module M00307, complete in this genome):
Step 1: Pyruvate + Thiamin diphosphate => 2-(alpha-Hydroxyethyl)thiamine diphosphate. Pyruvate + Thiamin diphosphate <=> 2-(alpha-Hydroxyethyl)thiamine diphosphate + CO2 (R00014, EC 1.2.4.1). Catalysed by pyruvate dehydrogenase E1 component: aceE (NCTC12129_00903).
Step 2: 2-(alpha-Hydroxyethyl)thiamine diphosphate + Enzyme N6-(lipoyl)lysine <=> [Dihydrolipoyllysine-residue acetyltransferase] S-acetyldihydrolipoyllysine + Thiamin diphosphate (R03270, EC 1.2.4.1). Catalysed by pyruvate dehydrogenase E1 component: aceE.
Step 3: [Dihydrolipoyllysine-residue acetyltransferase] S-acetyldihydrolipoyllysine <=> Acetyl-CoA + Enzyme N6-(dihydrolipoyl)lysine. Acetyl-CoA + Enzyme N6-(dihydrolipoyl)lysine <=> CoA + [Dihydrolipoyllysine-residue acetyltransferase] S-acetyldihydrolipoyllysine (R02569, EC 2.3.1.12). Catalysed by pyruvate dehydrogenase E2 component (dihydrolipoyllysine-residue acetyltransferase): aceF_1 (NCTC12129_00904).
Alternative to steps 1-3: Pyruvate => Acetyl-CoA. Pyruvate + CoA + NAD+ <=> Acetyl-CoA + CO2 + NADH + H+ (R00209, EC 1.2.1.104). Catalysed by pyruvate dehydrogenase E1 component: aceE; dihydrolipoyl dehydrogenase: lpdA; pyruvate dehydrogenase E2 component (dihydrolipoyllysine-residue acetyltransferase): aceF_1. Alternatively: 2 Reduced ferredoxin + Acetyl-CoA + CO2 + 2 H+ <=> 2 Oxidized ferredoxin + Pyruvate + CoA (R01196, EC 1.2.7.1). Catalysed by pyruvate-ferredoxin/flavodoxin oxidoreductase: porA (NCTC12129_02847). Alternatively: Pyruvate + CoA + Oxidized flavodoxin <=> Acetyl-CoA + CO2 + Reduced flavodoxin (R10866, EC 1.2.8.1). Catalysed by pyruvate-ferredoxin/flavodoxin oxidoreductase: porA.
Step 4: Enzyme N6-(dihydrolipoyl)lysine <=> Enzyme N6-(lipoyl)lysine. Reaction R07618 (lpdA), as in step 6 of module M00009.

Further reactions:
Oxaloacetate => Phosphoenolpyruvate. ATP + Oxaloacetate <=> ADP + Phosphoenolpyruvate + CO2 (R00341, EC 4.1.1.49). Catalysed by phosphoenolpyruvate carboxykinase (ATP): pckA_1 (NCTC12129_00380).

Compounds on the reference map, across all species:
Pyruvate; Acetyl-CoA; 2-Oxoglutarate; Oxaloacetate; Succinate; Thiamin diphosphate; Phosphoenolpyruvate; Succinyl-CoA; Fumarate; (S)-Malate; Citrate; Isocitrate; cis-Aconitate; 2-(alpha-Hydroxyethyl)thiamine diphosphate; Oxalosuccinate; 3-Carboxy-1-hydroxypropyl-ThPP; Enzyme N6-(lipoyl)lysine; Enzyme N6-(dihydrolipoyl)lysine; [Dihydrolipoyllysine-residue succinyltransferase] S-succinyldihydrolipoyllysine; [Dihydrolipoyllysine-residue acetyltransferase] S-acetyldihydrolipoyllysine

Modules complete in this genome:
Citrate cycle, first carbon oxidation, oxaloacetate => 2-oxoglutarate (M00010)
Citrate cycle, second carbon oxidation, 2-oxoglutarate => oxaloacetate (M00011)
Gluconeogenesis, oxaloacetate => fructose-6P (M00003)
Citrate cycle (TCA cycle, Krebs cycle) (M00009)
Pyruvate oxidation, pyruvate => acetyl-CoA (M00307)

Related pathways:
Glycolysis / Gluconeogenesis; Ascorbate and aldarate metabolism; Fatty acid biosynthesis; Fatty acid degradation; Oxidative phosphorylation; Arginine biosynthesis; Alanine, aspartate and glutamate metabolism; Valine, leucine and isoleucine degradation; Tyrosine metabolism; D-Amino acid metabolism; Glyoxylate and dicarboxylate metabolism
